Vancomycin resistance - Buttiauxella sp. 3AFRM03
KEGG pathway buf01502
Organism: Buttiauxella sp. 3AFRM03 (Prokaryotes > Bacteria > Enterobacteria > Buttiauxella)
Genes are placed on KEGG's reference pathway by orthology. The organism may not use every step.
Class: Human Diseases > Drug resistance: antimicrobial

Vancomycin (VCM) is a glycopeptide antibiotic agent that inhibits the synthesis of peptidolgycan in the production of bacterial cell walls. It is active in most Gram-positive bacteria and acts by binding to the D-Ala-D-Ala C-terminus of pentapeptide, thus blocking the addition of subunits to the peptidoglycan backbone. The resistance to VCM was first described among enterococci in the late 1980s in Europe. Subsequently, vancomycin-resistant enteococci (VRE) have been observed in many countries. The genes encoding resistance are carried on plasmids that can tranfer themselves from cell to cell and on tranponsons that can jump from plamids to the chromosome. Up to now, at least six resistance operon types are characterized, namely VanA, VanB, VanC, VanD, VanE and VanG. The VanA and VanB operons are detected on plasmids or in the chromosome, whereas the rest are found in the chromosome. In addition, Streptomyces, which is non-pathogenic, non-glycopeptide-producing actinomycete, also shows high-level resistance to VCM. In Streptomyces, novel genes (vanK and vanJ) are characterized with no counterparts found in the resistance clusters of pathogenic bacteria. The expression of vancomycin resistance pathway is induced by the VanS-VanR two component system, and D-Ala-D-Lac or D-Ala-D-Ser dipsipeptides are formed in place of D-Ala-D-Ala dipeptide. Thus, VCM cannot bind to pentadepsipeptide[D-Lac] or pentadepsipeptide[D-Ser]. The D-Ala-D-Lac variation shows high levels of resistance to VCM, especially in VanA type, wheras the D-Ala-D-Ser variation shows low levels of resistance. The modified pepidoglycan can interact with cross-linking enzymes (PBPs), thus cell wall is successfully formed.

## Genes
- D8682_10650: D-alanine--D-alanine ligase [K01921; EC 6.3.2.4]
- D8682_11520: D-alanine--D-alanine ligase [K01921; EC 6.3.2.4]
- alr (D8682_04355): alanine racemase [K01775; EC 5.1.1.1]
- alr (D8682_13980): alanine racemase [K01775; EC 5.1.1.1]
- D8682_11550: UDP-N-acetylmuramoyl-tripeptide--D-alanyl-D-alanine ligase [K01929; EC 6.3.2.10]
- D8682_11545: phospho-N-acetylmuramoyl-pentapeptide-transferase [K01000; EC 2.7.8.13]
- murG (D8682_11530): undecaprenyldiphospho-muramoylpentapeptide beta-N-acetylglucosaminyltransferase [K02563; EC 2.4.1.227]
